MapMan bin: Coenzyme metabolism > molybdenum cofactor biosynthesis > precursor Z biosynthesis > cyclic pyranopterin monophosphate synthase (CNX2)
Species: Coffea canephora
Database: MapMan bin assignment (PLAZA 5.0)
Identifier: 7.1.1.1
Parent bin: Coenzyme metabolism > molybdenum cofactor biosynthesis > precursor Z biosynthesis

Genes assigned to this bin (1):
- Cc02_g26930
